# Glycerolipid metabolism - Luteimonas fraxinea
KEGG pathway lfx00561
Organism: Luteimonas fraxinea (Prokaryotes > Bacteria > other Gammaproteobacteria > Luteimonas)
Derived from the reference map by orthology, which does not show that the pathway is active here.
Class: Metabolism > Lipid metabolism

Reactions:
sn-Glycerol 3-phosphate => 1-Acyl-sn-glycerol 3-phosphate. sn-Glycerol 3-phosphate + Acyl-CoA <=> 1-Acyl-sn-glycerol 3-phosphate + CoA (R00851, EC 2.3.1.15). Catalysed by glycerol-3-phosphate O-acyltransferase: plsB (LU699_09975).
1-Acyl-sn-glycerol 3-phosphate => Phosphatidate. Phosphatidate + CoA <=> 1-Acyl-sn-glycerol 3-phosphate + Acyl-CoA (R02241, EC 2.3.1.51). Catalysed by 1-acyl-sn-glycerol-3-phosphate acyltransferase: LU699_06465.
1,2-Diacyl-sn-glycerol => Triacylglycerol. Triacylglycerol + CoA <=> 1,2-Diacyl-sn-glycerol + Acyl-CoA (R02251, EC 2.3.1.20). Catalysed by wax synthase / diacylglycerol O-acyltransferase: LU699_17320.
1,2-Diacyl-sn-glycerol => Phosphatidate. ATP + 1,2-Diacyl-sn-glycerol <=> ADP + Phosphatidate (R02240, EC 2.7.1.107). Catalysed by diacylglycerol kinase (ATP): LU699_04215, LU699_07000.
D-Glyceraldehyde <=> D-Glycerate. D-Glyceraldehyde + NAD+ + H2O <=> D-Glycerate + NADH + H+ (R01752, EC 1.2.1.3). Catalysed by aldehyde dehydrogenase (NAD+): LU699_07600.
D-Glycerate => 3-Phospho-D-glycerate. ATP + D-Glycerate <=> ADP + 3-Phospho-D-glycerate (R01514, EC 2.7.1.31). Catalysed by D-glycerate 3-kinase: LU699_13655.
Glycerol <=> D-Glyceraldehyde. Glycerol + NADP+ <=> D-Glyceraldehyde + NADPH + H+ (R01041, EC 1.1.1.2). Catalysed by alcohol dehydrogenase (NADP+): LU699_11145.
